A KEGG organism pathway
Organism: Plesiomonas shigelloides (Prokaryotes > Bacteria > Enterobacteria > Plesiomonas)
Derived from the reference map by orthology, which does not show that the pathway is active here.
Only part of this genome's gene assignments is listed here.

Reaction sequence 1:
(1) Nitrate => Nitrite. Nitrite + Acceptor + H2O <=> Nitrate + Reduced acceptor (R00798, EC 1.7.99.-). Catalysed by nitrate reductase (cytochrome): napA (SAMEA2665130_1095); nitrate reductase (cytochrome), electron transfer subunit: napB (SAMEA2665130_1098). Alternatively: 2 Ferrocytochrome + Nitrate <=> 2 Ferricytochrome + Nitrite + H2O (R03071, EC 1.9.6.1). Catalysed by nitrate reductase (cytochrome): napA.
(2) Nitrite => Ammonia. Ammonia + 2 H2O + 6 Ferricytochrome c <=> Nitrite + 6 Ferrocytochrome c + 6 H+ (R05712, EC 1.7.2.2). Catalysed by nitrite reductase (cytochrome c-552): nrfA (SAMEA2665130_1554).

Further reactions:
* Ammonia => L-Glutamine. ATP + L-Glutamate + Ammonia <=> ADP + Orthophosphate + L-Glutamine (R00253, EC 6.3.1.2). Catalysed by glutamine synthetase: glnA (SAMEA2665130_2933).
* L-Glutamate <=> Ammonia. L-Glutamate + NADP+ + H2O <=> 2-Oxoglutarate + Ammonia + NADPH + H+ (R00248, EC 1.4.1.13, 1.4.1.4). Catalysed by glutamate dehydrogenase (NADP+): gdhA (SAMEA2665130_1683); glutamate synthase (NADPH) large chain: gltB (SAMEA2665130_2639); glutamate synthase (NADPH) small chain: gltD (SAMEA2665130_2640).
* L-Glutamine => L-Glutamate. 2 L-Glutamate + NADP+ <=> L-Glutamine + 2-Oxoglutarate + NADPH + H+ (R00114, EC 1.4.1.13). Catalysed by glutamate synthase (NADPH) large chain: gltB; glutamate synthase (NADPH) small chain: gltD.
* CO2 => HCO3-. HCO3- + H+ <=> CO2 + H2O (R10092, EC 4.2.1.1). Catalysed by carbonic anhydrase: can (SAMEA2665130_0432).
* Hydroxylamine => Ammonia. Ammonia + NAD+ + H2O <=> Hydroxylamine + NADH + H+ (R00143, EC 1.7.99.1). Catalysed by hydroxylamine reductase: hcp (SAMEA2665130_1721).

The pathway described above: Nitrogen metabolism - Plesiomonas shigelloides
KEGG pathway pshi00910
Class: Metabolism > Energy metabolism

The biological process of the nitrogen cycle is a complex interplay among different microorganisms catalyzing different reactions, where nitrogen is found in various oxidation states ranging from +5 in nitrate to -3 in ammonia. The core nitrogen cycle involves four reduction pathways and two oxidation pathways. Nitrogen fixation is the process of reducing atmospheric molecular nitrogen to ammonia, a biologically useful reduced form incorporated into amino acids and other vital compounds. The ability of fixing atmospheric nitrogen by the nitrogenase enzyme complex is present in restricted prokaryotes (diazotrophs). The other reduction pathways are assimilatory nitrate reduction and dissimilatory nitrate reduction both for conversion to ammonia, and denitrification. Denitrification is a respiration in which nitrate or nitrite is reduced as a terminal electron acceptor under low oxygen or anoxic conditions, producing gaseous nitrogen compounds (N2, NO and N2O) to the atmosphere. The two oxidation pathways are nitrification and anaerobic ammonium oxidation (anammox). Nitrification is the oxidation of ammonia (NH3) with oxygen into nitrite followed by the oxidation of nitrite into nitrate. The first step is performed by ammonia-oxidizing microorganisms (e.g., Nitrosomonas and Nitrosococcus) and the second step by nitrite-oxidizing microorganisms (e.g., Nitrobacter). Anammox is a biochemical process of oxidizing ammonium (NH4+) into dinitrogen gas (N2) using nitrite as an electron acceptor. It occurs in the anammoxosome, a membrane bound compartment inside the cytoplasm, of anammox bacteria (e.g., Planctomycetes).
